A KEGG organism pathway
Organism: Sulfurospirillum multivorans (Prokaryotes > Bacteria > Campylobacterota > Sulfurospirillum)
Derived from the reference map by orthology, which does not show that the pathway is active here.

[Reaction sequence 1]
1) D-Glucose 1-phosphate => dTDP-glucose. dTTP + D-Glucose 1-phosphate <=> Diphosphate + dTDP-glucose (R02328, EC 2.7.7.24). Catalysed by glucose-1-phosphate thymidylyltransferase: rfbA1 (SMUL_2487), rfbA2 (SMUL_2566).
2) dTDP-glucose => dTDP-4-oxo-6-deoxy-D-glucose. dTDP-glucose <=> dTDP-4-oxo-6-deoxy-D-glucose + H2O (R06513, EC 4.2.1.46). Catalysed by dTDP-glucose 4,6-dehydratase: rfbB1 (SMUL_2486), rfbB2 (SMUL_2563).
3) dTDP-4-oxo-6-deoxy-D-glucose <=> dTDP-4-dehydro-beta-L-rhamnose (R06514, EC 5.1.3.13). Catalysed by dTDP-4-dehydrorhamnose 3,5-epimerase: rfbC (SMUL_2565).
4) dTDP-4-dehydro-beta-L-rhamnose => dTDP-L-rhamnose. dTDP-L-rhamnose + NADP+ <=> dTDP-4-dehydro-beta-L-rhamnose + NADPH + H+ (R02777, EC 1.1.1.133). Catalysed by dTDP-4-dehydrorhamnose reductase: rfbD (SMUL_2564).

[Further reactions]
  D-Glucose 1-phosphate <=> D-Glucose 6-phosphate (R08639, EC 5.4.2.2). Catalysed by phosphomannomutase / phosphoglucomutase: SMUL_2488.
  1D-myo-Inositol 3-phosphate => myo-Inositol. 1D-myo-Inositol 3-phosphate + H2O <=> myo-Inositol + Orthophosphate (R01187, EC 3.1.3.25). Catalysed by myo-inositol-1(or 4)-monophosphatase: SMUL_0703.

Name of this pathway: Streptomycin biosynthesis - Sulfurospirillum multivorans
KEGG pathway smul00521
Class: Metabolism > Biosynthesis of other secondary metabolites

[Modules complete in this genome]
  dTDP-L-Rha biosynthesis, Glc-1P => dTDP-L-Rha (M00793)
